A KEGG organism pathway
Organism: Runella slithyformis (Prokaryotes > Bacteria > Bacteroidota > Runella)
Derived from the reference map by orthology, which does not show that the pathway is active here.

[Reactions]
1D-myo-Inositol 3-phosphate => myo-Inositol. 1D-myo-Inositol 3-phosphate + H2O <=> myo-Inositol + Orthophosphate (R01187, EC 3.1.3.25). Catalysed by myo-inositol-1(or 4)-monophosphatase: Runsl_4700, Runsl_5536.
1-Phosphatidyl-D-myo-inositol => Inositol 1-phosphate. 1-Phosphatidyl-D-myo-inositol + H2O <=> Inositol 1-phosphate + 1,2-Diacyl-sn-glycerol (R03332, EC 3.1.4.3). Catalysed by phospholipase C: Runsl_5484.
Inositol 1-phosphate => myo-Inositol. Inositol 1-phosphate + H2O <=> myo-Inositol + Orthophosphate (R01185, EC 3.1.3.25). Catalysed by myo-inositol-1(or 4)-monophosphatase: Runsl_4700, Runsl_5536.
Glycerone phosphate => D-Glyceraldehyde 3-phosphate. D-Glyceraldehyde 3-phosphate <=> Glycerone phosphate (R01015, EC 5.3.1.1). Catalysed by triosephosphate isomerase (TIM): Runsl_5553.
myo-Inositol => D-Glucuronate. myo-Inositol + Oxygen <=> D-Glucuronate + H2O (R01184, EC 1.13.99.1). Catalysed by inositol oxygenase: Runsl_5442.
myo-Inositol 4-phosphate => myo-Inositol. myo-Inositol 4-phosphate + H2O <=> myo-Inositol + Orthophosphate (R01186, EC 3.1.3.25). Catalysed by myo-inositol-1(or 4)-monophosphatase: Runsl_4700, Runsl_5536.
D-Glucose 6-phosphate <=> 1D-myo-Inositol 3-phosphate (R07324, EC 5.5.1.4). Catalysed by myo-inositol-1-phosphate synthase: Runsl_5720.
1-Keto-D-chiro-inositol <=> 2,4,6/3,5-Pentahydroxycyclohexanone (R09952, EC 5.3.99.11). Catalysed by 2-keto-myo-inositol isomerase: Runsl_4375.

Name of this pathway: Inositol phosphate metabolism - Runella slithyformis
KEGG pathway rsi00562
Class: Metabolism > Carbohydrate metabolism
